Heme biosynthesis in Saprospira grandis Lewin

Genome GCF_000250635.1 (Bacteroidota); 11 of 14 orthologous groups present.

- GlnS, Glutamyl-tRNA synthetase (COG0008; EC 6.1.1.17): SGRA_RS07420 (WP_015692022.1, 577 aa), SGRA_RS09910 (WP_041329606.1, 511 aa)
- HemA, Glutamyl-tRNA reductase (COG0373; EC 1.2.1.70): SGRA_RS10700 (WP_041329623.1, 418 aa)
- HemL, Glutamate-1-semialdehyde aminotransferase (COG0001; EC 5.4.3.8): SGRA_RS16935 (WP_015694026.1, 428 aa)
- HemB, Delta-aminolevulinic acid dehydratase (porphobilinogen synthase) (COG0113; EC 4.2.1.24): SGRA_RS18860 (WP_015694431.1, 333 aa)
- HemC, Porphobilinogen deaminase (COG0181; EC 2.5.1.61): SGRA_RS10705 (WP_015692698.1, 298 aa)
- HemD, Uroporphyrinogen-III synthase (COG1587; EC 4.2.1.75): SGRA_RS07530 (WP_015692047.1, 262 aa), SGRA_RS09110 (WP_015692367.1, 221 aa)
- HemE, Uroporphyrinogen-III decarboxylase (COG0407; EC 4.1.1.37): SGRA_RS15455 (WP_015693713.1, 342 aa)
- HemF, Coproporphyrinogen III oxidase, oxygen-dependent (COG0408; EC 1.3.3.3): SGRA_RS18535 (WP_015694365.1, 308 aa)
- HemN, Coproporphyrinogen III oxidase, SAM-dependent (COG0635; EC 1.3.98.3): SGRA_RS04465 (WP_050981162.1, 380 aa)
- HemJ, Protoporphyrinogen oxidase HemJ (COG1981; EC 1.3.99.-): SGRA_RS06135 (WP_015691745.1, 188 aa)
- HemH, Protoheme ferro-lyase (ferrochelatase) (COG0276; EC 4.99.1.1): SGRA_RS02265 (WP_014373513.1, 340 aa)
Not found in this genome: FldA (COG0716), HemY (COG1232), CysG2 (COG1648)
